Organism: Sorghum bicolor
Source: MapMan bin assignment (PLAZA 5.0)

Assembly platform component TRA1 (1):
LOC8072210

Component ADA1 (5):
LOC8068139, LOC8069462, LOC8070257, LOC8077803, LOC8086197

Component SPT20/ADA5 (1):
LOC8067871

Component HAF/TAF1 (1):
LOC8069327

Component SPT3/TAF13 (1):
LOC8086326

MapMan bin: RNA biosynthesis > RNA polymerase II-dependent transcription > transcription co-activation > SAGA complex > SPT recruitment module
Identifier: 15.3.4.3.3
Parent bin: RNA biosynthesis > RNA polymerase II-dependent transcription > transcription co-activation > SAGA complex
Child terms with annotated genes: RNA biosynthesis > RNA polymerase II-dependent transcription > transcription co-activation > SAGA complex > SPT recruitment module > assembly platform component TRA1 (1); RNA biosynthesis > RNA polymerase II-dependent transcription > transcription co-activation > SAGA complex > SPT recruitment module > component ADA1 (5); RNA biosynthesis > RNA polymerase II-dependent transcription > transcription co-activation > SAGA complex > SPT recruitment module > component SPT20/ADA5 (1); RNA biosynthesis > RNA polymerase II-dependent transcription > transcription co-activation > SAGA complex > SPT recruitment module > component HAF/TAF1 (1); RNA biosynthesis > RNA polymerase II-dependent transcription > transcription co-activation > SAGA complex > SPT recruitment module > component SPT3/TAF13 (1)
